Limnobacter_thiooxidans (zimmermann-kogadeeva-group/Practical_Metabolic_modelling): Iron uptake and metabolism
Organism: Limnobacter thiooxidans
12 reactions and 7 genes.
The model file names no subsystems; reactions are grouped by the subsystem or pathway that their identifiers have in BiGG, VMH, KEGG or MetaCyc, so a group may be only a fragment of its pathway.

reaction | equation | compartment | EC | gene rule | PMID
Carboxymycobactin transport via ton system  extracellular | Iron(III) chelated carboxymycobactin T (R=8 carbon, final carbon is carboxyl group) [extracellular space] + H+ [periplasm] => Iron(III) chelated carboxymycobactin T (R=8 carbon, final carbon is carboxyl group) [periplasm] + H+ [cytosol] | several | - | contig_1_754 and contig_1_783 | -
Carboxymycobactin transport via ABC system  periplasm | ATP [cytosol] + Iron(III) chelated carboxymycobactin T (R=8 carbon, final carbon is carboxyl group) [periplasm] + H2O [cytosol] => ADP [cytosol] + Iron(III) chelated carboxymycobactin T (R=8 carbon, final carbon is carboxyl group) [cytosol] + H+ [cytosol] + Phosphate [cytosol] | several | - | contig_1_2819 | -
Carboxymycobactin reductase  fadh | FADH2 + 2 Iron(III) chelated carboxymycobactin T (R=8 carbon, final carbon is carboxyl group) => 2 Carboxymycobactin T (R=8 carbon, final carbon is carboxyl group) + FAD + 2 Fe2+ + 4 H+ | cytosol | - | - | -
Carboxymycobactin secretion  to periplasm | Carboxymycobactin T (R=8 carbon, final carbon is carboxyl group) [cytosol] + H+ [periplasm] => Carboxymycobactin T (R=8 carbon, final carbon is carboxyl group) [periplasm] + H+ [cytosol] | several | - | - | -
Carboxymycobactin secretion  to extracellular | Carboxymycobactin T (R=8 carbon, final carbon is carboxyl group) [periplasm] + H+ [periplasm] => Carboxymycobactin T (R=8 carbon, final carbon is carboxyl group) [extracellular space] + H+ [cytosol] | several | - | - | -
Iron transport from ferric dicitrate via ABC system  periplasm | ATP [cytosol] + Fe(III)dicitrate [periplasm] + H2O [cytosol] => ADP [cytosol] + Fe(III)dicitrate [cytosol] + H+ [cytosol] + Phosphate [cytosol] | several | - | contig_1_2819 | -
Ferric dicitrate chelation | 2 Citrate + Iron (Fe3+) <=> Fe(III)dicitrate | cytosol | - | none (spontaneous) | -
Ferric dicitrate reductase  fmn | 2 Fe(III)dicitrate + Reduced FMN => 4 Citrate + 2 Fe2+ + FMN C17H19N4O9P + 2 H+ | cytosol | - | contig_1_1572 or contig_1_1792 | -
Ferrypioverdine  Pputida specific  Ton dependent transport | Ferrypyoverdine P putida KT2440 specific [extracellular space] + H+ [periplasm] => Ferrypyoverdine P putida KT2440 specific [periplasm] + H+ [cytosol] | several | - | contig_1_783 | -
Ferrypyoverdine  dissociation reduction  Pputida specific | 2 Ferrypyoverdine P putida KT2440 specific + Reduced pyrroloquinoline-quinone <=> 2 Fe2+ + 2 H+ + Pyrroloquinoline-quinone + 2 Pyoverdine P putida specific | periplasm | - | - | -
Pyoverdine export system | ATP [cytosol] + H2O [cytosol] + Pyoverdine P putida specific [periplasm] => ADP [cytosol] + H+ [cytosol] + Phosphate [cytosol] + Pyoverdine P putida specific [extracellular space] | several | - | contig_1_1667 and contig_1_853 | -
Ferripyoverdine complex formation  P putida KT2440 specific | Iron (Fe3+) + Pyoverdine P putida specific <=> Ferrypyoverdine P putida KT2440 specific | extracellular space | - | none (spontaneous) | -

Genes: contig_1_2819, contig_1_754, contig_1_783, contig_1_1572, contig_1_1792, contig_1_1667, contig_1_853